EMBL GEMs Deinococcus reticulitermitis CGMCC 1 10218: Nitrogen metabolism
Organism: Deinococcus reticulitermitis CGMCC 1 10218
7 reactions and 5 genes.
The model file names no subsystems; reactions are grouped by the subsystem or pathway that their identifiers have in BiGG, VMH, KEGG or MetaCyc, so a group may be only a fragment of its pathway.

1. Allantoinase (ALLTN), EC 3.5.2.5
   Allantoin + H2O -> Allantoate + H+  (cytosol)
   Genes: WP_092264658.1

2. GLYCL 2 (GLYCL_2), EC 2.1.2.10
   CO2 + 5,10-Methylenetetrahydrofolate + NADH + Ammonium -> Glycine + NAD+ + 5,6,7,8-Tetrahydrofolate  (cytosol)
   Genes: WP_092263725.1

3. Carboxylic acid dissociation (H2CO3D)
   CO2 + H2O <-> Carbonic acid  (cytosol)
   Genes: WP_092264457.1

4. Nitrite Reductase (Ubiquinole-8, periplasm) (NTRIR3pp)
   3 Ubiquinol-8 [cytosol] + 2 H+ [periplasm] + Nitrite [periplasm] -> 3 Ubiquinone-8 [cytosol] + 2 H2O [periplasm] + Ammonium [periplasm]

5. Nitrite Reductase (Menaquinole-8, periplasm) (NTRIR4pp)
   3 Menaquinol 8 [cytosol] + 2 H+ [periplasm] + Nitrite [periplasm] -> 3 Menaquinone 8 [cytosol] + 2 H2O [periplasm] + Ammonium [periplasm]
   Genes: WP_092265262.1 and WP_092265281.1

6. Nitrite reductase (cytochrome) periplasmic (NTRIRfcpp)
   8 H+ + Nitrite + 6 Periplasmic cytochromes c type - reduced -> 2 H2O + Ammonium + 6 Periplasmic cytochromes c type oxidized  (periplasm)
   Genes: WP_092265262.1

7. Ureidoglycolate hydrolase (UGLYCH), EC 3.5.3.19
   2 H+ + H2O + (-)-Ureidoglycolate -> CO2 + Glyoxylate + 2 Ammonium  (cytosol)